Organism: Arabidopsis thaliana
Source: MapMan bin assignment (MapMan store resource 532)

Fatty acid epoxygenase (1):
CYP77B1

Epoxide hydrolase (7):
- AT2G26750 (alpha/beta-Hydrolases superfamily protein)
- AT3G05600 (alpha/beta-Hydrolases superfamily protein)
- AT4G02340 (alpha/beta-Hydrolases superfamily protein)
- AT3G51000 (alpha/beta-Hydrolases superfamily protein)
- AT4G15955 (alpha/beta-Hydrolases superfamily protein)
- SEH (soluble epoxide hydrolase)
- AT4G15960 (alpha/beta-Hydrolases superfamily protein)

MapMan bin: Cell wall organisation > cutin and suberin > cuticular lipid formation > epoxidation
Identifier: 21.9.1.8
Parent bin: Cell wall organisation > cutin and suberin > cuticular lipid formation
Child terms with annotated genes: Cell wall organisation > cutin and suberin > cuticular lipid formation > epoxidation > fatty acid epoxygenase (CYP77B) (1); Cell wall organisation > cutin and suberin > cuticular lipid formation > epoxidation > epoxide hydrolase (EH) (7)
